Membrane Metabolism in Kordiimonas lipolytica M41
Subsystem of EMBL GEMs Kordiimonas lipolytica M41, a genome-scale metabolic model of Kordiimonas lipolytica M41. It holds 10 reactions and 1 gene.
The model file names no subsystems; reactions are grouped by the subsystem or pathway that their identifiers have in BiGG, VMH, KEGG or MetaCyc, so a group may be only a fragment of its pathway.

reaction | equation | compartment | EC | gene rule | PMID
FASm220 | 3 H+ + (S)-Methylmalonyl-CoA + 2 NADPH + Arachidic acid -> CO2 + CoA + H2O + 2 NADP+ + Methyl behenic acid | cytosol | - | WP_068145948.1 | -
FASm240 | 3 H+ + (S)-Methylmalonyl-CoA + 2 NADPH + Methyl behenic acid -> CO2 + CoA + H2O + 2 NADP+ + Dimethyl lignoceric acid | cytosol | - | WP_068145948.1 | -
FASm260 | 3 H+ + (S)-Methylmalonyl-CoA + 2 NADPH + Dimethyl lignoceric acid -> CO2 + CoA + H2O + 2 NADP+ + Tri-methyl hexacosanoate | cytosol | - | WP_068145948.1 | -
FASm280 | 3 H+ + (S)-Methylmalonyl-CoA + 2 NADPH + Tri-methyl hexacosanoate -> CO2 + CoA + H2O + 2 NADP+ + Tetra-methyl octacosanoate | cytosol | - | WP_068145948.1 | -
PDIMAS | 2 H+ + 2 Tetra-methyl octacosanoate + Phthiocerol A -> 2 H2O + Phthiocerol dimycocerosate A (Mtb) | cytosol | - | - | -
GGLUCT2 | 5 L Glutamyl L alanine -> L-Alanine + 5-Oxoproline | cytosol | - | - | -
PREPTHS | 14 H+ + 2 Malonyl-CoA + 2 (S)-Methylmalonyl-CoA + 10 NADPH + Eicosanoyl-ACP (n-C20:0) -> 2 CO2 + 4 CoA + 5 H2O + 10 NADP+ + Phthiocerol precursor bound ACP | cytosol | - | - | -
PREPHACPH | H2O + Phthiocerol precursor bound ACP -> Acyl carrier protein + H+ + Phthiocerol precursor | cytosol | - | - | -
PHTHDLS | H+ + Phthiocerol precursor -> CO2 + Phthiodolone | cytosol | - | - | -
PHTHS | S-Adenosyl-L-methionine + NADPH + Phthiodolone -> S-Adenosyl-L-homocysteine + NADP+ + Phthiocerol A | cytosol | - | - | -